Gut microbiome atlas model msp_0796: Phenylalanine, tyrosine and tryptophan biosynthesis
Organism: unclassified Clostridiales 4 (metagenomic species pangenome msp_0796)
19 reactions.
The model file names no subsystems; reactions are grouped by the subsystem or pathway that their identifiers have in BiGG, VMH, KEGG or MetaCyc, so a group may be only a fragment of its pathway.

reaction | equation | compartment | EC | gene rule | PMID
rxn00474: L-Serine hydro-lyase (adding indoleglycerol-phosphate) | L-Serine + indol → H2O + L-Tryptophan | cytosol | 4.2.1.20 | - | -
rxn00490: L-Arogenate hydro-lyase (decarboxylating) | H+ + Pretyrosine → H2O + CO2 + L-Phenylalanine | cytosol | 4.2.1.51, 4.2.1.91 | - | -
rxn01332: Phosphoenolpyruvate:D-erythrose-4-phosphate | H2O + Phosphoenolpyruvate + D-Erythrose4-phosphate → Phosphate + H+ + DAHP | cytosol | 2.5.1.54, 4.1.2.15 | - | -
rxn02212: 2-Dehydro-3-deoxy-D-arabino-heptonate 7-phosphate phosphate-lyase | DAHP → Phosphate + H+ + 5-Dehydroquinate | cytosol | 4.2.3.4, 4.6.1.3 | - | -
rxn02213: 3-Dehydroquinate hydro-lyase | 5-Dehydroquinate → H2O + 3-Dehydroshikimate | cytosol | 4.2.1.10 | - | -
rxn01188: 3-Dehydroshikimate hydro-lyase | 3-Dehydroshikimate → H2O + Protocatechuate | cytosol | 4.2.1.- | - | -
rxn01740: Shikimate:NADP+ 5-oxidoreductase | NADP + Shikimate ⇌ NADPH + H+ + 3-Dehydroshikimate | cytosol | 1.1.1.25, 1.1.1.282 | - | -
rxn01682: (1S,2R)-1-C-(indol-3-yl)glycerol 3-phosphate | Glyceraldehyde3-phosphate + indol → Indoleglycerol phosphate | cytosol | 4.1.2.8, 4.2.1.20 | - | -
rxn01739: ATP:shikimate 3-phosphotransferase | ATP + Shikimate → ADP + 3-phosphoshikimate | cytosol | 2.7.1.71 | - | -
rxn02476: Phosphoenolpyruvate:3-phosphoshikimate | Phosphoenolpyruvate + 3-phosphoshikimate ⇌ Phosphate + H+ + 5-O--1-Carboxyvinyl-3-phosphoshikimate | cytosol | 2.5.1.19 | - | -
rxn01255: 5-O-(1-Carboxyvinyl)-3-phosphoshikimate phosphate-lyase | 5-O--1-Carboxyvinyl-3-phosphoshikimate → Phosphate + H+ + Chorismate | cytosol | 4.2.3.5 | - | -
rxn00726: Chorismate pyruvate-lyase (amino-accepting) | NH3 + Chorismate → H2O + Pyruvate + H+ + Anthranilate | cytosol | 4.1.3.27 | - | -
rxn00791: N-(5-Phospho-D-ribosyl)anthranilate:pyrophosphate | Anthranilate + PRPP → PPi + N-5-phosphoribosyl-anthranilate | cytosol | 2.4.2.18 | - | -
rxn02508: N-(5-Phospho-beta-D-ribosyl)anthranilate ketol-isomerase | N-5-phosphoribosyl-anthranilate ⇌ 1-(2-carboxyphenylamino)-1-deoxyribulose 5-phosphate | cytosol | 5.3.1.24 | - | -
rxn02507: 1-(2-Carboxyphenylamino)-1-deoxy-D-ribulose-5-phosphate | H+ + 1-(2-carboxyphenylamino)-1-deoxyribulose 5-phosphate → H2O + CO2 + Indoleglycerol phosphate | cytosol | 4.1.1.48 | - | -
rxn00727: Chorismate pyruvate-lyase (amino-accepting) | L-Glutamine + Chorismate → Pyruvate + L-Glutamate + H+ + Anthranilate | cytosol | 4.1.3.27 | - | -
rxn01256: Chorismate pyruvatemutase | Chorismate → Prephenate | cytosol | 5.4.99.5 | - | -
rxn01000: Prephenate hydro-lyase (decarboxylating) | H+ + Prephenate → H2O + CO2 + Phenylpyruvate | cytosol | 4.2.1.51, 4.2.1.91 | - | -
rxn01268: Prephenate:NAD+ oxidoreductase(decarboxylating) | NAD + Prephenate → NADH + CO2 + p-hydroxyphenylpyruvate | cytosol | 1.3.1.12, 1.3.1.43, 1.3.1.52 | - | -